Organism: Panicum hallii
Source: MapMan bin assignment (PLAZA 5.0)

Genes assigned to this bin (1):
- Pahal.1G410600

MapMan bin: RNA processing > messenger ribonucleoparticle (mRNP) export > TREX/THO mRNP trafficking complex > THO subcomplex > component THOC5
Identifier: 16.10.1.1.4
Parent bin: RNA processing > messenger ribonucleoparticle (mRNP) export > TREX/THO mRNP trafficking complex > THO subcomplex
